Protein translocation > mitochondrion > inner mitochondrion membrane TIM translocation system > component Tim21
Miscanthus sinensis, MapMan bin assignment (PLAZA 5.0)

Identifier: 23.2.3.6
Parent bin: Protein translocation > mitochondrion > inner mitochondrion membrane TIM translocation system

Genes assigned to this bin (2):
- Misin01G413900
- Misin02G394900
